Oxidative phosphorylation in Pseudomonas corrugata

Class: Energy metabolism. Proteins placed by automatic annotation (unreviewed entries).

Member: cytochrome-c oxidase (EC 7.1.1.9). Genes: ALQ77_01477 (A0A3M3E8P7), ALQ77_04829 (A0A3M3ENY4), ALQ77_100308 (A0A3M3ENZ6)
  4 Fe(II)-[cytochrome c] + O2 + 8 H(+)(in) = 4 Fe(III)-[cytochrome c] + 2 H2O + 4 H(+)(out) [RHEA:11436]
Other members. Genes: ALQ77_01130 (A0A3M3ENX3), ALQ77_01128 (A0A3M3EP88)
